A KEGG organism pathway
Organism: Bos javanicus (banteng) (Eukaryotes > Animals > Mammals > Artiodactyla)
Genes are placed on KEGG's reference pathway by orthology. The organism may not use every step.
Only part of this genome's gene assignments is listed here.

Reactions
1-(1-Alkenyl)-sn-glycero-3-phosphocholine => sn-Glycero-3-phosphocholine. 1-(1-Alkenyl)-sn-glycero-3-phosphocholine + H2O <=> Aldehyde + sn-Glycero-3-phosphocholine (R02745, EC 3.3.2.2). Catalysed by alkenylglycerophosphocholine hydrolase: TMEM86B (133231088), TMEM86A (133241122).
sn-Glycero-3-phosphoethanolamine => 1-(1-Alkenyl)-sn-glycero-3-phosphoethanolamine. 1-(1-Alkenyl)-sn-glycero-3-phosphoethanolamine + H2O <=> Aldehyde + sn-Glycero-3-phosphoethanolamine (R03415, EC 3.3.2.2). Catalysed by alkenylglycerophosphocholine hydrolase: TMEM86B, TMEM86A.
1-(1-Alkenyl)-sn-glycero-3-phosphoethanolamine => O-1-Alk-1-enyl-2-acyl-sn-glycero-3-phosphoethanolamine. Acyl-CoA + 1-(1-Alkenyl)-sn-glycero-3-phosphoethanolamine <=> CoA + O-1-Alk-1-enyl-2-acyl-sn-glycero-3-phosphoethanolamine (R04413, EC 2.3.1.121). Catalysed by lysophospholipid acyltransferase: LPCAT4 (133255992).
O-1-Alk-1-enyl-2-acyl-sn-glycero-3-phosphoethanolamine => 1-(1-Alkenyl)-sn-glycero-3-phosphoethanolamine. O-1-Alk-1-enyl-2-acyl-sn-glycero-3-phosphoethanolamine + H2O <=> 1-(1-Alkenyl)-sn-glycero-3-phosphoethanolamine + Carboxylate (R07379, EC 3.1.1.4). Catalysed by secretory phospholipase A2: 133234317; phospholipase B1, membrane-associated: PLB1 (133257282); cytosolic phospholipase A2: PLA2G4A (133228110), PLA2G4B (133256098), PLA2G4E (133256099), PLA2G4D (133256108), PLA2G4F (133256109); calcium-independent phospholipase A2: PLA2G6 (133248378).
1-(1-Alkenyl)-sn-glycero-3-phosphoethanolamine => 1-(1-Alkenyl)-sn-glycerol. 1-(1-Alkenyl)-sn-glycero-3-phosphoethanolamine + H2O <=> 1-(1-Alkenyl)-sn-glycerol + Ethanolamine phosphate (R07380, EC 3.1.4.-). Catalysed by ectonucleotide pyrophosphatase/phosphodiesterase family member 6: ENPP6 (133239864).
1-(1-Alkenyl)-sn-glycero-3-phosphoethanolamine => 1-(1-Alkenyl)-sn-glycero-3-phosphate. 1-(1-Alkenyl)-sn-glycero-3-phosphoethanolamine + H2O <=> 1-(1-Alkenyl)-sn-glycero-3-phosphate + Ethanolamine (R07388, EC 3.1.4.39). Catalysed by ectonucleotide pyrophosphatase/phosphodiesterase family member 2: ENPP2 (133260791); lysophospholipase D: GDPD1 (133231700), GDPD3 (133238451).
O-1-Alk-1-enyl-2-acyl-sn-glycero-3-phosphoethanolamine <=> 1-Alkenyl-2-acylglycerol. O-1-Alk-1-enyl-2-acyl-sn-glycero-3-phosphoethanolamine + CMP <=> 1-Alkenyl-2-acylglycerol + CDP-ethanolamine (R07384, EC 2.7.8.1). Catalysed by choline/ethanolamine phosphotransferase: CEPT1 (133244124).
O-1-Alk-1-enyl-2-acyl-sn-glycero-3-phosphoethanolamine => 2-Acyl-1-(1-alkenyl)-sn-glycero-3-phosphate. O-1-Alk-1-enyl-2-acyl-sn-glycero-3-phosphoethanolamine + H2O <=> 2-Acyl-1-(1-alkenyl)-sn-glycero-3-phosphate + Ethanolamine (R07385, EC 3.1.4.4). Catalysed by phospholipase D1/2: PLD2 (133232011), PLD1 (133247275); phospholipase D3/4: PLD3 (133230604).
1-Alkyl-2-acetyl-sn-glycerol => 2-Acetyl-1-alkyl-sn-glycero-3-phosphocholine. CDP-choline + 1-Alkyl-2-acetyl-sn-glycerol <=> CMP + 2-Acetyl-1-alkyl-sn-glycero-3-phosphocholine (R04321, EC 2.7.8.2). Catalysed by choline/ethanolamine phosphotransferase: CEPT1.
2-Acetyl-1-alkyl-sn-glycero-3-phosphocholine => 1-Organyl-2-lyso-sn-glycero-3-phosphocholine. 2-Acetyl-1-alkyl-sn-glycero-3-phosphocholine + H2O <=> 1-Organyl-2-lyso-sn-glycero-3-phosphocholine + Acetate (R04452, EC 3.1.1.47). Catalysed by platelet-activating factor acetylhydrolase IB subunit beta/gamma: PAFAH1B3 (133230668), PAFAH1B2 (133261788).
1-Organyl-2-lyso-sn-glycero-3-phosphocholine => 2-Acetyl-1-alkyl-sn-glycero-3-phosphocholine. Acetyl-CoA + 1-Organyl-2-lyso-sn-glycero-3-phosphocholine <=> CoA + 2-Acetyl-1-alkyl-sn-glycero-3-phosphocholine (R03437, EC 2.3.1.67). Catalysed by lysophospholipid acyltransferase: LPCAT4.
1-Radyl-2-acyl-sn-glycero-3-phosphocholine => 1-Organyl-2-lyso-sn-glycero-3-phosphocholine. 1-Radyl-2-acyl-sn-glycero-3-phosphocholine + H2O <=> 1-Organyl-2-lyso-sn-glycero-3-phosphocholine + Carboxylate (R07387, EC 3.1.1.4). Catalysed by secretory phospholipase A2: 133234317; phospholipase B1, membrane-associated: PLB1; cytosolic phospholipase A2: PLA2G4A, PLA2G4B, PLA2G4E, PLA2G4D, PLA2G4F; calcium-independent phospholipase A2: PLA2G6.
2-Acyl-1-alkyl-sn-glycero-3-phosphate => 1-Alkyl-2-acylglycerol. 2-Acyl-1-alkyl-sn-glycero-3-phosphate + H2O <=> 1-Alkyl-2-acylglycerol + Orthophosphate (R04162, EC 3.1.3.4). Catalysed by phospholipid phosphatase: PLPP1 (133233576), PLPP3 (133244529), PLPP2 (133251154).
1-Alkyl-2-acylglycerol => 1-Alkyl-2-acylglycerophosphoethanolamine. CDP-ethanolamine + 1-Alkyl-2-acylglycerol <=> CMP + 1-Alkyl-2-acylglycerophosphoethanolamine (R06364, EC 2.7.8.1). Catalysed by choline/ethanolamine phosphotransferase: CEPT1.
1-Alkyl-2-acylglycerophosphoethanolamine => O-1-Alk-1-enyl-2-acyl-sn-glycero-3-phosphoethanolamine. 1-Alkyl-2-acylglycerophosphoethanolamine + 2 Ferrocytochrome b5 + Oxygen + 2 H+ <=> O-1-Alk-1-enyl-2-acyl-sn-glycero-3-phosphoethanolamine + 2 Ferricytochrome b5 + 2 H2O (R04571, EC 1.14.19.77). Catalysed by plasmanylethanolamine desaturase: PEDS1 (133259881).
1-Alkyl-2-acylglycerol => 1-Radyl-2-acyl-sn-glycero-3-phosphocholine. 1-Alkyl-2-acylglycerol + CDP-choline <=> 1-Radyl-2-acyl-sn-glycero-3-phosphocholine + CMP (R07389, EC 2.7.8.2). Catalysed by choline/ethanolamine phosphotransferase: CEPT1.
Acylglycerone phosphate => O-Alkylglycerone phosphate. Acylglycerone phosphate + Long-chain alcohol <=> O-Alkylglycerone phosphate + Long-chain acid anion (R04311, EC 2.5.1.26). Catalysed by alkyldihydroxyacetonephosphate synthase: AGPS (133258051).

Name of this pathway: Ether lipid metabolism - Bos javanicus (banteng)
KEGG pathway bjv00565
Class: Metabolism > Lipid metabolism
